XMP biosynthesis via de novo pathway in Caenorhabditis remanei

Class: Purine metabolism. Proteins placed by automatic annotation (unreviewed entries).

Sub-pathway: XMP from IMP
Step 1 of 1: IMP dehydrogenase (EC 1.1.1.205). Genes: CRE_24691 (E3N3U6), CRE_24692 (E3N3U7), FL82_22781 (A0A260ZQI5)
  IMP + NAD(+) + H2O = XMP + NADH + H(+) [RHEA:11708]
